A KEGG organism pathway
Organism: Streptomyces phaeoluteigriseus (Prokaryotes > Bacteria > Actinomycetota > Streptomyces)
Projected from a reference pathway through KEGG orthologs, so not all of it need apply to this organism.

Reaction sequence 1 (genes listed for only part of it)
Step 1: Acetyl-CoA + Oxaloacetate <=> Citrate. Citrate + CoA <=> Acetyl-CoA + H2O + Oxaloacetate (R00351, EC 2.3.3.1). Catalysed by citrate synthase: NFX46_34615, NFX46_37545, NFX46_09010, NFX46_09015.
Step 2: Citrate <=> cis-Aconitate. Citrate <=> cis-Aconitate + H2O (R01325, EC 4.2.1.3). Catalysed by aconitate hydratase: NFX46_09505.
Step 3: cis-Aconitate <=> Isocitrate. Isocitrate <=> cis-Aconitate + H2O (R01900, EC 4.2.1.3). Catalysed by aconitate hydratase: NFX46_09505.
Step 4: Isocitrate => Glyoxylate. Reaction R00479. No gene is listed for this step.
Step 5: Acetyl-CoA + Glyoxylate <=> (S)-Malate. (S)-Malate + CoA <=> Acetyl-CoA + H2O + Glyoxylate (R00472, EC 2.3.3.9). Catalysed by malate synthase: aceB (NFX46_10640).
Step 6: (S)-Malate <=> Oxaloacetate. (S)-Malate + NAD+ <=> Oxaloacetate + NADH + H+ (R00342, EC 1.1.1.37). Catalysed by malate dehydrogenase: NFX46_04400.

Reaction sequence 2
Step 1: Propanoyl-CoA => (S)-Methylmalonyl-CoA. ATP + Propanoyl-CoA + HCO3- <=> ADP + Orthophosphate + (S)-Methylmalonyl-CoA (R01859, EC 6.4.1.3). Catalysed by acetyl-CoA/propionyl-CoA/long-chain acyl-CoA carboxylase, biotin carboxylase, biotin carboxyl carrier protein: NFX46_12115, NFX46_04845; propionyl-CoA/long-chain acyl-CoA carboxylase carboxyl transferase subunit: NFX46_04870; acyl-CoA carboxylase epsilon subunit: NFX46_04865.
Step 2: (S)-Methylmalonyl-CoA => (R)-Methylmalonyl-CoA. (R)-Methylmalonyl-CoA <=> (S)-Methylmalonyl-CoA (R02765, EC 5.1.99.1). Catalysed by methylmalonyl-CoA/ethylmalonyl-CoA epimerase: mce (NFX46_06840).
Step 3: (R)-Methylmalonyl-CoA <=> Succinyl-CoA (R00833, EC 5.4.99.2). Catalysed by methylmalonyl-CoA mutase, N-terminal domain: NFX46_04620.

Further reactions
  Acetyl-CoA => Acetoacetyl-CoA. 2 Acetyl-CoA <=> CoA + Acetoacetyl-CoA (R00238, EC 2.3.1.9). Catalysed by acetyl-CoA C-acetyltransferase: NFX46_12530, NFX46_16995, NFX46_17985, NFX46_24125, NFX46_30880, NFX46_32460, NFX46_36270, NFX46_06845.
  Crotonoyl-CoA => (2S)-Ethylmalonyl-CoA. (2S)-Ethylmalonyl-CoA + NADP+ <=> Crotonoyl-CoA + CO2 + NADPH + H+ (R09291, EC 1.3.1.85). Catalysed by crotonyl-CoA carboxylase/reductase: ccrA (NFX46_22155).
  (2S)-Ethylmalonyl-CoA <=> (2R)-Ethylmalonyl-CoA (R09979, EC 5.1.99.1). Catalysed by methylmalonyl-CoA/ethylmalonyl-CoA epimerase: mce.
  (2R)-Ethylmalonyl-CoA <=> (2S)-Methylsuccinyl-CoA (R09292, EC 5.4.99.63). Catalysed by ethylmalonyl-CoA mutase: NFX46_11070.
  2-Phosphoglycolate => Glycolate. 2-Phosphoglycolate + H2O <=> Glycolate + Orthophosphate (R01334, EC 3.1.3.18). Catalysed by phosphoglycolate phosphatase: NFX46_37750.
  Glycolate + Oxygen <=> Glyoxylate + Hydrogen peroxide (R00475, EC 1.1.3.15). Catalysed by glycolate dehydrogenase FAD-linked subunit: NFX46_35465.
  Hydrogen peroxide => Oxygen. 2 Hydrogen peroxide <=> Oxygen + 2 H2O (R00009, EC 1.11.1.6). Catalysed by catalase: NFX46_15930, NFX46_23815, NFX46_06035.
  Glycine => L-Serine. 5,10-Methylenetetrahydrofolate + Glycine + H2O <=> Tetrahydrofolate + L-Serine (R00945, EC 2.1.2.1). Catalysed by glycine hydroxymethyltransferase: NFX46_04445, NFX46_06695, NFX46_07235.
  Glycine => Ammonia. Glycine + Tetrahydrofolate + NAD+ <=> 5,10-Methylenetetrahydrofolate + Ammonia + CO2 + NADH + H+ (R01221, EC 1.4.1.27). Catalysed by glycine cleavage system P protein (glycine dehydrogenase): gcvP (NFX46_27305); dihydrolipoyl dehydrogenase: lpdA (NFX46_31680), lpdA (NFX46_10990); glycine cleavage system T protein (aminomethyltransferase): gcvT (NFX46_07245); glycine cleavage system H protein: gcvH (NFX46_18725), gcvH (NFX46_07240).
  Glyoxylate => 2-Hydroxy-3-oxopropanoate. 2 Glyoxylate <=> 2-Hydroxy-3-oxopropanoate + CO2 (R00013, EC 4.1.1.47). Catalysed by tartronate-semialdehyde synthase: gcl (NFX46_10520).
  Formate <=> CO2. Formate + NAD+ <=> H+ + CO2 + NADH (R00519, EC 1.17.1.9). Catalysed by formate dehydrogenase subunit gamma: NFX46_28950.
  2-Oxoglutarate + Glyoxylate => 2-Hydroxy-3-oxoadipate. 2-Hydroxy-3-oxoadipate + CO2 <=> 2-Oxoglutarate + Glyoxylate (R00474, EC 2.2.1.5). Catalysed by multifunctional 2-oxoglutarate metabolism enzyme: NFX46_06340.
  Glycolate => Glyoxylate. Glycolate + Acceptor <=> Glyoxylate + Reduced acceptor (R00476, EC 1.1.99.14). Catalysed by glycolate dehydrogenase FAD-linked subunit: NFX46_35465.
  L-Glutamate => L-Glutamine. ATP + L-Glutamate + Ammonia <=> ADP + Orthophosphate + L-Glutamine (R00253, EC 6.3.1.2). Catalysed by glutamine synthetase: NFX46_28570, glnA (NFX46_31770), NFX46_31825, glnA (NFX46_31945).
  Hydroxypyruvate <=> 2-Hydroxy-3-oxopropanoate (R01394, EC 5.3.1.22). Catalysed by hydroxypyruvate isomerase: NFX46_10535.
  D-Glycerate <=> 2-Hydroxy-3-oxopropanoate. D-Glycerate + NAD+ <=> 2-Hydroxy-3-oxopropanoate + NADH + H+ (R01745, EC 1.1.1.60). Catalysed by 2-hydroxy-3-oxopropionate reductase: NFX46_10530.
  D-Glycerate <=> 2-Hydroxy-3-oxopropanoate. D-Glycerate + NADP+ <=> 2-Hydroxy-3-oxopropanoate + NADPH + H+ (R01747, EC 1.1.1.60). Catalysed by 2-hydroxy-3-oxopropionate reductase: NFX46_10530.
  D-Glycerate => 2-Phospho-D-glycerate. D-Glycerate + ATP <=> 2-Phospho-D-glycerate + ADP (R08572, EC 2.7.1.165). Catalysed by glycerate 2-kinase: NFX46_11040.
  Acetate => Acetyl-CoA. ATP + Acetate + CoA <=> AMP + Diphosphate + Acetyl-CoA (R00235, EC 6.2.1.1). Catalysed by acetyl-CoA synthetase: acs (NFX46_01805), NFX46_10505.
  4-Hydroxy-2-oxoglutarate <=> Pyruvate + Glyoxylate (R00470, EC 4.1.3.42). Catalysed by 2-dehydro-3-deoxyphosphogluconate aldolase / (4S)-4-hydroxy-2-oxoglutarate aldolase: eda (NFX46_32290).
  N-Formylderivatives => Formate. 10-Formyltetrahydrofolate + H2O <=> Formate + Tetrahydrofolate (R00944, EC 3.5.1.10). Catalysed by formyltetrahydrofolate deformylase: purU (NFX46_37475).

The pathway described above: Glyoxylate and dicarboxylate metabolism - Streptomyces phaeoluteigriseus
KEGG pathway sphw00630
Class: Metabolism > Carbohydrate metabolism

Modules complete in this genome
  Glycine cleavage system (M00621)
